Lysosome - Cryptotermes secundus (drywood termite)
KEGG pathway csec04142
Organism: Cryptotermes secundus (drywood termite) (Eukaryotes > Animals > Insects > other Insecta)
Derived from the reference map by orthology, which does not show that the pathway is active here.
Class: Cellular Processes > Transport and catabolism

Lysosomes are membrane-delimited organelles in animal cells serving as the cell's main digestive compartment to which all sorts of macromolecules are delivered for degradation. They contain more than 40 hydrolases in an acidic environment (pH of about 5). After synthesis in the ER, lysosomal enzymes are decorated with mannose-6-phosphate residues, which are recognized by mannose-6-phosphate receptors in the trans-Golgi network. They are packaged into clathrin-coated vesicles and are transported to late endosomes. Substances for digestion are acquired by the lysosomes via a series of processes including endocytosis, phagocytosis, and autophagy.

## Genes
- Chc (111867588): clathrin heavy chain [K04646]
- AP-2alpha (111872565): AP-2 complex subunit alpha [K11824]
- AP-2mu (111868914): AP-2 complex subunit mu [K11826]
- AP-2sigma (111865782): AP-2 complex subunit sigma [K11827]
- garnet (111866510): AP-3 complex subunit delta-1 isoform X1 [K12396]
- rb (111875485): AP-3 complex subunit beta-1 [K12397]
- carmine (111864019): AP-3 complex subunit mu-1 isoform X1 [K12398]
- or (111864368): AP-3 complex subunit sigma-1 isoform X1 [K12399]
- Blos1 (111872540): biogenesis of lysosome-related organelles complex 1 subunit 1 [K20185]
- Blos2 (111874420): biogenesis of lysosome-related organelles complex 1 subunit 2 [K16750]
- Blos3 (111864916): biogenesis of lysosome-related organelles complex 1 subunit 3 [K20186]
- Blos4 (111867410): biogenesis of lysosome-related organelles complex 1 subunit 4 isoform X1 [K08366]
- Muted (111862229): biogenesis of lysosome-related organelles complex 1 subunit 5 [K20187]
- 111874163: biogenesis of lysosome-related organelles complex 1 subunit 6 isoform X1 [K20188]
- Snapin (111867103): SNAPIN protein homolog [K20002]
- 111871700: dysbindin isoform X1 [K20189]
- Snap29 (111869350): synaptosomal-associated protein 29 [K08509]
- Syx17 (111866976): syntaxin-17 [K08491]
- 111872916: formylglycine-generating enzyme [K13444; EC 1.8.3.7]
- Gnptab (111873081): N-acetylglucosamine-1-phosphotransferase subunits alpha/beta isoform X1 [K08239; EC 2.7.8.17]
- Lerp (111867488): cation-independent mannose-6-phosphate receptor isoform X1 [K06564]
- 111862429: cation-dependent mannose-6-phosphate receptor [K10089]
- 111864740: cation-dependent mannose-6-phosphate receptor [K10089]
- AP-1gamma (111866275): AP-1 complex subunit gamma-1 isoform X1 [K12391]
- AP-1-2beta (111871255): AP-1 complex subunit beta-1 [K12392]
- AP-1mu (111866532): AP-1 complex subunit mu-1 isoform X1 [K12393]
- AP-1sigma (111867438): AP-1 complex subunit sigma-2 isoform X1 [K12394]
- 111866248: AP-4 complex subunit epsilon-1 isoform X1 [K12400]
- 111861688: AP-4 complex subunit beta-1 isoform X1 [K12401]
- Gga (111864680): ADP-ribosylation factor-binding protein GGA1 isoform X1 [K12404]
- 111870702: AP-5 complex subunit beta-1 [K19022]
- 111874262: AP-5 complex subunit mu-1 isoform X1 [K19023]
- 111870408: AP-5 complex subunit zeta-1 isoform X1 [K19025]
- 111875615: spatacsin [K19026]
- Sptz (111866417): uncharacterized protein LOC111866417 isoform X1 [K19027]
- Cln3 (111868292): battenin isoform X1 [K12389]
- Vps29 (111874351): vacuolar protein sorting-associated protein 29 [K18467]
- Vps35 (111862172): vacuolar protein sorting-associated protein 35 [K18468]
- Vps26 (111870446): vacuolar protein sorting-associated protein 26B-like isoform X1 [K18466]
- Rab7 (111867202): ras-related protein rab7 [K07897; EC 3.6.5.2]
- Plekhm1 (111873955): uncharacterized protein LOC111873955 [K23282]
- 111861955: V-type proton ATPase catalytic subunit [K02145; EC 7.1.2.2]
- Vha55 (111861361): V-type proton ATPase subunit [K02147]
- Vha44 (111875683): V-type proton ATPase subunit [K02148]
